L-tryptophan biosynthesis in Pyrrhoderma noxium

Class: Amino-acid biosynthesis. Proteins placed by automatic annotation (unreviewed entries).

Sub-pathway: L-tryptophan from chorismate
Step 4 of 5: indole-3-glycerol-phosphate synthase (EC 4.1.1.48); phosphoribosylanthranilate isomerase (EC 5.3.1.24); anthranilate synthase (EC 4.1.3.27). Genes: PNOK_0122400 (A0A286UX44)
  1-(2-carboxyphenylamino)-1-deoxy-D-ribulose 5-phosphate + H(+) = (1S,2R)-1-C-(indol-3-yl)glycerol 3-phosphate + CO2 + H2O [RHEA:23476]
  N-(5-phospho-beta-D-ribosyl)anthranilate = 1-(2-carboxyphenylamino)-1-deoxy-D-ribulose 5-phosphate [RHEA:21540]
  chorismate + L-glutamine = anthranilate + pyruvate + L-glutamate + H(+) [RHEA:21732]
Step 5 of 5: tryptophan synthase (EC 4.2.1.20). Genes: PNOK_0056600 (A0A286UV97)
  (1S,2R)-1-C-(indol-3-yl)glycerol 3-phosphate + L-serine = D-glyceraldehyde 3-phosphate + L-tryptophan + H2O [RHEA:10532]

Not placed at a step:
Other members. Genes: PNOK_0137600 (A0A286UXL9)
